Spermidine biosynthesis in Xenorhabdus japonica

Class: Amine and polyamine biosynthesis. Proteins placed by automatic annotation (unreviewed entries).

Sub-pathway: spermidine from putrescine
Step 1 of 1: spermidine synthase (EC 2.5.1.16). Genes: speE (SAMN05421579_1743, A0A1I5EIM0)
  S-adenosyl 3-(methylsulfanyl)propylamine + putrescine = S-methyl-5'-thioadenosine + spermidine + H(+) [RHEA:12721]
